MapMan bin: Cell cycle organisation > mitosis and meiosis > metaphase to anaphase transition
Species: Setaria italica
Database: MapMan bin assignment (PLAZA 5.0)
Identifier: 13.3.3
Parent bin: Cell cycle organisation > mitosis and meiosis
Child terms with annotated genes: Cell cycle organisation > mitosis and meiosis > metaphase to anaphase transition > Anaphase-Promoting Complex/Cyclosome (APC/C)-dependent ubiquitination (20)

Cell cycle organisation > mitosis and meiosis > metaphase to anaphase transition > Anaphase-Promoting Complex/Cyclosome (APC/C)-dependent ubiquitination (20):
- Seita.5G046000
- Seita.4G048700
- Seita.7G143300
- Seita.1G344400
- Seita.5G468500
- Seita.9G560600
- Seita.9G476300
- Seita.1G214400
- Seita.3G037500
- Seita.3G397900
- Seita.7G223300
- Seita.1G008400
- Seita.1G258700
- Seita.9G432900
- Seita.3G277000
- Seita.3G133800
- Seita.1G285900
- Seita.4G213000
- Seita.7G134400
- Seita.1G214700
